Organism: Rubinisphaera italica. Proteins placed by automatic annotation (unreviewed entries).

Sub-pathway: (S)-tetrahydrodipicolinate from L-aspartate
Step 1 of 4: aspartate kinase (EC 2.7.2.4). Genes: lysC (Pan54_09120, A0A5C5XBN6)
  L-aspartate + ATP = 4-phospho-L-aspartate + ADP [RHEA:23776]
Step 2 of 4: aspartate-semialdehyde dehydrogenase (EC 1.2.1.11). Genes: asd2 (Pan54_10570, A0A5C5XDF9)
  L-aspartate 4-semialdehyde + phosphate + NADP(+) = 4-phospho-L-aspartate + NADPH + H(+) [RHEA:24284]
Step 3 of 4: 4-hydroxy-tetrahydrodipicolinate synthase (EC 4.3.3.7). Genes: dapA_2 (Pan54_35020, A0A5C5XI27)
  L-aspartate 4-semialdehyde + pyruvate = (2S,4S)-4-hydroxy-2,3,4,5-tetrahydrodipicolinate + H2O + H(+) [RHEA:34171]
Step 4 of 4: 4-hydroxy-tetrahydrodipicolinate reductase (EC 1.17.1.8). Genes: dapB (Pan54_18440, A0A5C5XDN3)
  (S)-2,3,4,5-tetrahydrodipicolinate + NAD(+) + H2O = (2S,4S)-4-hydroxy-2,3,4,5-tetrahydrodipicolinate + NADH + H(+) [RHEA:35323]
  (S)-2,3,4,5-tetrahydrodipicolinate + NADP(+) + H2O = (2S,4S)-4-hydroxy-2,3,4,5-tetrahydrodipicolinate + NADPH + H(+) [RHEA:35331]

Sub-pathway: LL-2,6-diaminopimelate from (S)-tetrahydrodipicolinate (aminotransferase route)
Step 1 of 1: LL-diaminopimelate aminotransferase (EC 2.6.1.83). Genes: dapL (Pan54_01140, A0A5C5X9A9)
  (2S,6S)-2,6-diaminopimelate + 2-oxoglutarate = (S)-2,3,4,5-tetrahydrodipicolinate + L-glutamate + H2O + H(+) [RHEA:23988]

Sub-pathway: LL-2,6-diaminopimelate from (S)-tetrahydrodipicolinate (succinylase route)
Step 3 of 3: succinyl-diaminopimelate desuccinylase (EC 3.5.1.18). Genes: argE_2 (Pan54_46450, A0A5C5XKY5)
  N-succinyl-(2S,6S)-2,6-diaminopimelate + H2O = (2S,6S)-2,6-diaminopimelate + succinate [RHEA:22608]

Sub-pathway: DL-2,6-diaminopimelate from LL-2,6-diaminopimelate
Step 1 of 1: diaminopimelate epimerase (EC 5.1.1.7). Genes: dapF (Pan54_32800, A0A5C5XIL7)
  (2S,6S)-2,6-diaminopimelate = meso-2,6-diaminopimelate [RHEA:15393]

Pathway: L-lysine biosynthesis via DAP pathway (amino-acid biosynthesis) in Rubinisphaera italica.
